MapMan bin: Protein modification > glycosylation > N-linked glycosylation > dolichol-phosphate-linked oligosaccharide precursor assembly > flippase (RFT1)
Species: Lotus japonicus
Database: MapMan bin assignment (MapMan store resource 543)
Identifier: 18.1.1.4.12
Parent bin: Protein modification > glycosylation > N-linked glycosylation > dolichol-phosphate-linked oligosaccharide precursor assembly

Genes assigned to this bin (1):
- lotjagi3g1v0552300
